UMP biosynthesis via de novo pathway in Leptospira congkakensis

Class: Pyrimidine metabolism. Proteins placed by automatic annotation (unreviewed entries).

Sub-pathway: (S)-dihydroorotate from bicarbonate
Step 1 of 3: carbamoyl-phosphate synthase (glutamine-hydrolyzing) (EC 6.3.5.5); glutaminase (EC 3.5.1.2). Genes: carA (EHQ69_16520, A0A4Z1A2S8)
  hydrogencarbonate + L-glutamine + 2 ATP + H2O = carbamoyl phosphate + L-glutamate + 2 ADP + phosphate + 2 H(+) [RHEA:18633]
  L-glutamine + H2O = L-glutamate + NH4(+) [RHEA:15889]
Step 1 of 3: carbamoyl-phosphate synthase (glutamine-hydrolyzing) (EC 6.3.5.5); carbamoyl-phosphate synthase (ammonia) (EC 6.3.4.16). Genes: carB (EHQ69_13610, A0A4Z1AES8)
  hydrogencarbonate + L-glutamine + 2 ATP + H2O = carbamoyl phosphate + L-glutamate + 2 ADP + phosphate + 2 H(+) [RHEA:18633]
  hydrogencarbonate + NH4(+) + 2 ATP = carbamoyl phosphate + 2 ADP + phosphate + 2 H(+) [RHEA:18029]
Step 2 of 3: aspartate carbamoyltransferase (EC 2.1.3.2). Genes: pyrB (EHQ69_17560, A0A4Z1A333)
  carbamoyl phosphate + L-aspartate = N-carbamoyl-L-aspartate + phosphate + H(+) [RHEA:20013]

Sub-pathway: orotate from (S)-dihydroorotate (quinone route)
Step 1 of 1: dihydroorotate dehydrogenase (quinone) (EC 1.3.5.2). Genes: pyrD (EHQ69_05560, A0A4Z1A6I8)
  (S)-dihydroorotate + a quinone = orotate + a quinol [RHEA:30187]

Sub-pathway: UMP from orotate
Step 1 of 2: orotate phosphoribosyltransferase (EC 2.4.2.10). Genes: pyrE (EHQ69_00740, A0A4Z1A5G5)
  orotidine 5'-phosphate + diphosphate = orotate + 5-phospho-alpha-D-ribose 1-diphosphate [RHEA:10380]
Step 2 of 2: orotidine-5'-phosphate decarboxylase (EC 4.1.1.23). Genes: pyrF (EHQ69_02535, A0A4Z1ACZ5)
  orotidine 5'-phosphate + H(+) = UMP + CO2 [RHEA:11596]
